Pyridoxal 5'-phosphate biosynthesis in Pachysolen tannophilus NRRL Y-2460

Class: Cofactor biosynthesis. Proteins placed by automatic annotation (unreviewed entries).

Member: pyridoxal 5'-phosphate synthase (glutamine hydrolyzing) (EC 4.3.3.6). Genes: PACTADRAFT_17336 (A0A1E4TSE9)
  aldehydo-D-ribose 5-phosphate + D-glyceraldehyde 3-phosphate + L-glutamine = pyridoxal 5'-phosphate + L-glutamate + phosphate + 3 H2O + H(+) [RHEA:31507]
